Pfuscoglaucum (Penicillium-GEMs): cholesterol biosynthesis II (via 24,25-dihydrolanosterol)
Organism: Penicillium fuscoglaucum
5 reactions and 5 genes.
The model file names no subsystems; reactions are grouped by the subsystem or pathway that their identifiers have in BiGG, VMH, KEGG or MetaCyc, so a group may be only a fragment of its pathway.

- zymostenol → lathosterol in the CCO-CYTOSOL. no name ENZRXN66-4142, encoded by PfusFM041S033-1g06165 or PfusFM041S051-2g08122.
- oxygen + lathosterol + 2 H+ + 2 a ferrocytochrome b5 → 7-dehydrocholesterol + 2 H2O + 2 a ferricytochrome b5 in the CCO-CYTOSOL. no name ENZRXN66-4101, encoded by PfusFM041S005-3g01590.
- NAD(P)+ + 4alpha-carboxy-4beta-methyl-5alpha-cholesta-8-en-3beta-ol → CO2 + NAD(P)H + 4alpha-methyl-5alpha-cholesta-8-en-3-one in the CCO-CYTOSOL. no name ENZRXN66-4135, encoded by PfusFM041S136-2g12573.
- NADPH + H+ + 4,4-dimethyl-5-alpha-cholesta-8,14-dien-3-beta-ol → 4,4-dimethyl-5alpha-cholesta-8-en-3-beta-ol + NADP+ in the CCO-CYTOSOL. no name ENZRXN66-4131, encoded by PfusFM041S012-1g02861.
- 4alpha-carboxy-5alpha-cholesta-8-en-3beta-ol + NAD(P)+ → CO2 + 5alpha-cholesta-8-en-3-one + NAD(P)H in the CCO-CYTOSOL. no name ENZRXN66-4140, encoded by PfusFM041S136-2g12573.

Genes: PfusFM041S005-3g01590, PfusFM041S033-1g06165, PfusFM041S051-2g08122, PfusFM041S136-2g12573, PfusFM041S012-1g02861